Organism: Sisymbrium irio
Source: PlantRegMap
Method: promoter scan with the factor's binding motif, no further support

Genes with the motif in their promoter (806):
676781214, 676745804, 676794652, 676735566, 676794306, 676734970, 676717054, 676727122, 676724862, 676792076, 676762214, 676747442, 676698424, 676768372, 676713262, 676783370, 676717470, 676701868, 676776614, 676745490, 676735922, 676721182, 676788294, 676763570, 676711090,
676778886, 676699014, 676745536, 676720016, 676708570, 676737118, 676782640, 676785898, 676723988, 676728114, 676714074, 676725144, 676790974, 676740570, 676724938, 676793468, 676747048, 676777030, 676748872, 676703492, 676699324, 676753638, 676714468, 676758880, 676781636,
676700878, 676709942, 676710600, 676740522, 676770898, 676729210, 676778792, 676742734, 676787330, 676704216, 676699538, 676742938, 676780832, 676758734, 676732200, 676790340, 676710512, 676772806, 676704470, 676720268, 676789872, 676749424, 676753808, 676767790, 676763192,
676744836, 676757240, 676706906, 676718610, 676741114, 676725088, 676745448, 676735416, 676739906, 676764208, 676714714, 676708704, 676733980, 676765836, 676733478, 676719980, 676714330, 676764046, 676772754, 676790692, 676767384, 676746942, 676724294, 676700504, 676777606,
676770256, 676722866, 676774162, 676707460, 676725060, 676718488, 676707662, 676705940, 676766724, 676697808, 676710856, 676708336, 676713434, 676705830, 676704430, 676718656, 676713298, 676769592, 676704090, 676779284, 676756160, 676716870, 676754430, 676758604, 676775192,
676703258, 676788656, 676757814, 676748806, 676715254, 676790906, 676704600, 676780494, 676793232, 676729692, 676729610, 676706832, 676776360, 676702990, 676712602, 676768916, 676781162, 676714886, 676701270, 676719158, 676724858, 676728110, 676730566, 676770044, 676794648,
676748718, 676708922, 676758700, 676712034, 676761994, 676767206, 676761984, 676716030, 676742834, 676727048, 676713664, 676720338, 676783300, 676715620, 676698288, 676793394, 676724246, 676756842, 676699334, 676739376, 676760736, 676712364, 676696762, 676697104, 676710422,
676724738, 676702836, 676785908, 676777172, 676772018, 676765950, 676783846, 676774352, 676791476, 676779762, 676783292, 676751446, 676733208, 676747920, 676758568, 676747296, 676727332, 676701452, 676788402, 676702292, 676746784, 676791258, 676707650, 676714920, 676795012,
676761022, 676714260, 676774994, 676790542, 676716032, 676726116, 676752978, 676706378, 676738958, 676770984, 676712600, 676767684, 676723028, 676771810, 676758632, 676775892, 676764950, 676777088, 676776248, 676761094, 676792386, 676706804, 676748112, 676725030, 676724958,
676783388, 676738254, 676743102, 676772440, 676707052, 676701892, 676794268, 676764116, 676771368, 676770356, 676719452, 676750198, 676764166, 676750422, 676704018, 676794360, 676711906, 676769914, 676771600, 676710602, 676734972, 676741616, 676739078, 676723494, 676713910,
676731270, 676702590, 676697960, 676706450, 676732414, 676780230, 676781562, 676706448, 676758738, 676732952, 676770938, 676750298, 676708448, 676715068, 676793532, 676705546, 676779588, 676708010, 676732928, 676791016, 676715838, 676747580, 676763982, 676742736, 676702514,
676763098, 676788056, 676774880, 676777728, 676782950, 676787976, 676716358, 676779136, 676748130, 676706570, 676701166, 676731392, 676721604, 676705332, 676764546, 676773330, 676780026, 676778758, 676793838, 676742826, 676775326, 676791738, 676699458, 676700954, 676723838,
676704172, 676727758, 676770818, 676725708, 676754766, 676717584, 676776184, 676748064, 676709674, 676788252, 676730732, 676780152, 676699552, 676707298, 676711654, 676724184, 676762846, 676707914, 676727068, 676730496, 676781180, 676751892, 676741318, 676764696, 676768914,
676704162, 676746140, 676719978, 676790338, 676759058, 676742652, 676725648, 676741884, 676755966, 676735942, 676745786, 676744444, 676720186, 676703112, 676792052, 676757210, 676761606, 676742166, 676703008, 676770660, 676743550, 676706926, 676751368, 676770738, 676785008,
676725224, 676769904, 676711862, 676764570, 676743556, 676764684, 676703958, 676742600, 676784204, 676732022, 676745960, 676739050, 676781548, 676787366, 676726312, 676751134, 676735474, 676697318, 676719684, 676701974, 676704442, 676716100, 676712164, 676747030, 676724096,
676764894, 676732298, 676735584, 676712962, 676722964, 676784484, 676794974, 676755194, 676726184, 676790322, 676711222, 676778434, 676724304, 676735812, 676789858, 676733718, 676736040, 676767788, 676770464, 676700328, 676768056, 676707306, 676730984, 676718268, 676707794,
676717400, 676777400, 676782962, 676790872, 676732834, 676724904, 676722464, 676713932, 676698790, 676725970, 676703994, 676698476, 676766962, 676729216, 676790176, 676781326, 676755484, 676781764, 676758704, 676788582, 676745600, 676709050, 676705730, 676767204, 676695260,
676753298, 676718828, 676727124, 676771568, 676752778, 676792904, 676719944, 676724988, 676785398, 676783790, 676709992, 676725414, 676711810, 676763436, 676768722, 676716438, 676791694, 676790084, 676794560, 676762780, 676721612, 676787280, 676700152, 676786798, 676712984,
676793588, 676753502, 676768264, 676751174, 676715762, 676721836, 676756510, 676713474, 676701606, 676790778, 676770042, 676793826, 676751994, 676711226, 676775542, 676764628, 676715650, 676699864, 676733862, 676764048, 676724828, 676758562, 676762194, 676757250, 676719946,
676775794, 676697512, 676747804, 676764802, 676725032, 676785614, 676754800, 676750592, 676717554, 676767932, 676764560, 676793160, 676702372, 676731672, 676710952, 676770128, 676784482, 676712050, 676733792, 676717430, 676722816, 676759840, 676742200, 676759944, 676725240,
676764232, 676697428, 676780500, 676696806, 676762248, 676725424, 676719850, 676729888, 676713494, 676773346, 676700980, 676739818, 676735668, 676695328, 676783230, 676730916, 676749430, 676726502, 676703902, 676751702, 676702254, 676771256, 676793118, 676747538, 676722722,
676735736, 676778384, 676791272, 676785482, 676707008, 676761872, 676750528, 676754762, 676715764, 676721398, 676749598, 676711864, 676716466, 676719068, 676751690, 676773406, 676770838, 676773926, 676746778, 676794292, 676741896, 676725532, 676702058, 676751362, 676706512,
676726780, 676736410, 676768234, 676703678, 676783822, 676747792, 676729926, 676730306, 676794602, 676750668, 676762416, 676706412, 676727078, 676702702, 676738922, 676704314, 676792520, 676722818, 676779010, 676704218, 676747440, 676784916, 676793938, 676704690, 676706246,
676725064, 676745866, 676789894, 676770194, 676729086, 676698268, 676745538, 676727374, 676722840, 676742928, 676780442, 676779012, 676764844, 676700082, 676775238, 676742396, 676707884, 676761538, 676781552, 676739502, 676716084, 676697222, 676744866, 676717166, 676780826,
676726712, 676740274, 676703198, 676708626, 676760098, 676786224, 676738520, 676716246, 676770346, 676772668, 676770154, 676739904, 676710572, 676730008, 676785722, 676719334, 676768502, 676787454, 676704866, 676746620, 676747132, 676732654, 676773350, 676735390, 676758932,
676784932, 676733972, 676723314, 676732750, 676732918, 676788502, 676755196, 676773296, 676790320, 676703974, 676741842, 676729720, 676767582, 676783572, 676771254, 676769068, 676793950, 676765116, 676790926, 676781160, 676734158, 676730326, 676780028, 676714178, 676744538,
676731674, 676758660, 676735454, 676715640, 676768602, 676785920, 676786698, 676741266, 676751292, 676702342, 676786566, 676778546, 676783322, 676729104, 676706034, 676766936, 676755968, 676778544, 676786562, 676749222, 676742156, 676780900, 676711842, 676729334, 676765576,
676751564, 676713912, 676738748, 676726708, 676739048, 676780848, 676789466, 676704826, 676783290, 676791692, 676715260, 676767800, 676791242, 676782064, 676757120, 676711298, 676744374, 676702152, 676756308, 676711590, 676724040, 676752004, 676727168, 676774160, 676732230,
676777602, 676754122, 676769362, 676729916, 676742948, 676782388, 676741518, 676740302, 676695794, 676754376, 676775316, 676706702, 676727144, 676704040, 676702200, 676716172, 676714640, 676785496, 676698148, 676707270, 676784842, 676780558, 676769966, 676794220, 676773916,
676761248, 676761070, 676730226, 676747942, 676717248, 676746274, 676756862, 676766964, 676770998, 676736218, 676785906, 676784964, 676718692, 676755010, 676714006, 676783792, 676740226, 676770150, 676729342, 676713916, 676721316, 676731730, 676774200, 676776014, 676777598,
676776992, 676748672, 676750552, 676724844, 676792366, 676697890, 676706384, 676708446, 676760816, 676749964, 676739460, 676768994, 676708070, 676748484, 676760336, 676722620, 676748470, 676792020, 676731526, 676774416, 676770328, 676704912, 676704420, 676736816, 676713068,
676774842, 676714034, 676770324, 676705390, 676730102, 676766090, 676704328, 676703962, 676788744, 676718392, 676740282, 676761672, 676708264, 676750830, 676753566, 676784784, 676759132, 676708404, 676725214, 676785818, 676741164, 676740048, 676794498, 676708934, 676706878,
676708030, 676746828, 676750488, 676768252, 676704636, 676707966

Regulon: 676753340 targets
